Transport, Inner Membrane in Alkalibacterium pelagium DSM 19183
Subsystem of EMBL GEMs Alkalibacterium pelagium DSM 19183, a genome-scale metabolic model of Alkalibacterium pelagium DSM 19183. It holds 96 reactions and 37 genes.
The model file names no subsystems; reactions are grouped by the subsystem or pathway that their identifiers have in BiGG, VMH, KEGG or MetaCyc, so a group may be only a fragment of its pathway.

1. 1,2 diacylglycerol transport via flipping (periplasm to cytoplasm, n-C12:0) (12DGR120tipp)
   1,2-Diacyl-sn-glycerol (didodecanoyl, n-C12:0) [periplasm] => 1,2-Diacyl-sn-glycerol (didodecanoyl, n-C12:0) [cytosol]

2. 1,2 diacylglycerol transport via flipping (periplasm to cytoplasm, n-C14:0) (12DGR140tipp)
   1,2-Diacyl-sn-glycerol (ditetradecanoyl, n-C14:0) [periplasm] => 1,2-Diacyl-sn-glycerol (ditetradecanoyl, n-C14:0) [cytosol]

3. 1,2 diacylglycerol transport via flipping (periplasm to cytoplasm, n-C14:1) (12DGR141tipp)
   1,2-Diacyl-sn-glycerol (ditetradec-7-enoyl, n-C14:1) [periplasm] => 1,2-Diacyl-sn-glycerol (ditetradec-7-enoyl, n-C14:1) [cytosol]

4. 1,2 diacylglycerol transport via flipping (periplasm to cytoplasm, n-C16:0) (12DGR160tipp)
   1,2-Diacyl-sn-glycerol (dihexadecanoyl, n-C16:0) [periplasm] => 1,2-Diacyl-sn-glycerol (dihexadecanoyl, n-C16:0) [cytosol]

5. 1,2 diacylglycerol transport via flipping (periplasm to cytoplasm, n-C16:1) (12DGR161tipp)
   1,2-Diacyl-sn-glycerol (dihexadec-9-enoyl, n-C16:1) [periplasm] => 1,2-Diacyl-sn-glycerol (dihexadec-9-enoyl, n-C16:1) [cytosol]

6. 1,2 diacylglycerol transport via flipping (periplasm to cytoplasm, n-C18:0) (12DGR180tipp)
   1,2-Diacyl-sn-glycerol (dioctadecanoyl, n-C18:0) [periplasm] => 1,2-Diacyl-sn-glycerol (dioctadecanoyl, n-C18:0) [cytosol]

7. 1,2 diacylglycerol transport via flipping (periplasm to cytoplasm, n-C18:1) (12DGR181tipp)
   1,2-Diacyl-sn-glycerol (dioctadec-11-enoyl, n-C18:1) [periplasm] => 1,2-Diacyl-sn-glycerol (dioctadec-11-enoyl, n-C18:1) [cytosol]

8. (R)-Propane-1,2-diol facilitated transport (periplasm) (12PPDRtpp)
   (R)-Propane-1,2-diol [periplasm] <=> (R)-Propane-1,2-diol [cytosol]

9. 2-Acyl-sn-glycero-3-phosphatidate (n-C12:0) transporter via facilitated diffusion (periplasm) (2AGPA120tipp)
   2-dodecanoyl-sn-glycerol 3-phosphate [periplasm] => 2-dodecanoyl-sn-glycerol 3-phosphate [cytosol]

10. 2-Acyl-sn-glycero-3-phosphatidate (n-C14:0) transporter via facilitated diffusion (periplasm) (2AGPA140tipp)
   2-tetradecanoyl-sn-glycerol 3-phosphate [periplasm] => 2-tetradecanoyl-sn-glycerol 3-phosphate [cytosol]

11. 2-Acyl-sn-glycero-3-phosphatidate (n-C16:0) transporter via facilitated diffusion (periplasm) (2AGPA160tipp)
   2-hexadecanoyl-sn-glycerol 3-phosphate [periplasm] => 2-hexadecanoyl-sn-glycerol 3-phosphate [cytosol]

12. 2-Acyl-sn-glycero-3-phosphatidate (n-C16:1) transporter via facilitated diffusion (periplasm) (2AGPA161tipp)
   2-hexadec-9-enoyl-sn-glycerol 3-phosphate [periplasm] => 2-hexadec-9-enoyl-sn-glycerol 3-phosphate [cytosol]

13. 2-Acyl-sn-glycero-3-phosphatidate (n-C18:0) transporter via facilitated diffusion (periplasm) (2AGPA180tipp)
   2-octadecanoyl-sn-glycerol 3-phosphate [periplasm] => 2-octadecanoyl-sn-glycerol 3-phosphate [cytosol]

14. 2-Acyl-sn-glycero-3-phosphatidate (n-C18:1) transporter via facilitated diffusion (periplasm) (2AGPA181tipp)
   2-octadec-11-enoyl-sn-glycerol 3-phosphate [periplasm] => 2-octadec-11-enoyl-sn-glycerol 3-phosphate [cytosol]

15. 2-Acyl-sn-glycero-3-phosphoethanolamine (n-C12:0) transporter via facilitated diffusion (periplasm) (2AGPE120tipp)
   2-Acyl-sn-glycero-3-phosphoethanolamine (n-C12:0) [periplasm] => 2-Acyl-sn-glycero-3-phosphoethanolamine (n-C12:0) [cytosol]

16. 2-Acyl-sn-glycero-3-phosphoethanolamine (n-C14:0) transporter via facilitated diffusion (periplasm) (2AGPE140tipp)
   2-Acyl-sn-glycero-3-phosphoethanolamine (n-C14:0) [periplasm] => 2-Acyl-sn-glycero-3-phosphoethanolamine (n-C14:0) [cytosol]

17. 2-Acyl-sn-glycero-3-phosphoethanolamine (n-C14:1) transporter via facilitated diffusion (periplasm) (2AGPE141tipp)
   2-Acyl-sn-glycero-3-phosphoethanolamine (n-C14:1) [periplasm] => 2-Acyl-sn-glycero-3-phosphoethanolamine (n-C14:1) [cytosol]

18. 2-Acyl-sn-glycero-3-phosphoethanolamine (n-C16:0) transporter via facilitated diffusion (periplasm) (2AGPE160tipp)
   2-Acyl-sn-glycero-3-phosphoethanolamine (n-C16:0) [periplasm] => 2-Acyl-sn-glycero-3-phosphoethanolamine (n-C16:0) [cytosol]

19. 2-Acyl-sn-glycero-3-phosphoethanolamine (n-C18:0) transporter via facilitated diffusion (periplasm) (2AGPE180tipp)
   2-Acyl-sn-glycero-3-phosphoethanolamine (n-C18:0) [periplasm] => 2-Acyl-sn-glycero-3-phosphoethanolamine (n-C18:0) [cytosol]

20. 2-Acyl-sn-glycero-3-phosphoethanolamine (n-C18:1) transporter via facilitated diffusion (periplasm) (2AGPE181tipp)
   2-Acyl-sn-glycero-3-phosphoethanolamine (n-C18:1) [periplasm] => 2-Acyl-sn-glycero-3-phosphoethanolamine (n-C18:1) [cytosol]

21. 2-oxobutanoate transport out via proton symport (periplasm) (2OBUTt2ipp)
   2-Oxobutanoate [cytosol] + H+ [cytosol] => H+ [periplasm] + 2-Oxobutanoate [periplasm]

22. Na+/Isovalerate symport (periplasm) (3MBt4pp)
   Sodium [periplasm] + 3-Methylbutanoic acid [periplasm] => Sodium [cytosol] + 3-Methylbutanoic acid [cytosol]

23. 4 hydroxyphenylacetate transport in via proton symport periplasm (4HOXPACt2pp)
   H+ [periplasm] + 4-Hydroxyphenylacetate [periplasm] => H+ [cytosol] + 4-Hydroxyphenylacetate [cytosol]
   Genes: WP_091478221.1

24. Adenine transport via proton symport (reversible) (periplasm) (ADEt2rpp)
   Adenine [periplasm] + H+ [periplasm] <=> Adenine [cytosol] + H+ [cytosol]
   Genes: WP_091478573.1

25. L-arginine transport via ABC system (periplasm) (ARGabcpp), EC 3.6.3.21
   ATP [cytosol] + H2O [cytosol] + L-Arginine [periplasm] => ADP [cytosol] + L-Arginine [cytosol] + H+ [cytosol] + Phosphate [cytosol]
   Genes: (WP_091480668.1 and WP_091480673.1) or (WP_091482045.1 and WP_091482049.1 and WP_091482052.1 and WP_091482055.1)

26. L-aspartate transport via ABC system (periplasm) (ASPabcpp), EC 3.6.3.21
   ATP [cytosol] + H2O [cytosol] + L-Aspartate [periplasm] => ADP [cytosol] + L-Aspartate [cytosol] + H+ [cytosol] + Phosphate [cytosol]
   Genes: WP_091482045.1 and WP_091482049.1 and WP_091482052.1 and WP_091482055.1

27. L-aspartate transport in via proton symport (periplasm) (ASPt2pp)
   L-Aspartate [periplasm] + H+ [periplasm] => L-Aspartate [cytosol] + H+ [cytosol]
   Genes: WP_091479383.1

28. Butanol transport via proton symport (periplasm) (BTOHt2rpp)
   H+ [periplasm] + Butanol [periplasm] <=> H+ [cytosol] + Butanol [cytosol]

29. Benzyl alcohol transport in via proton symport (periplasm) (BZALCt2pp)
   H+ [periplasm] + Benzyl alcohol [periplasm] => H+ [cytosol] + Benzyl alcohol [cytosol]

30. Calcium transport via ABC system (periplasm) (CA2abcpp), EC 3.6.3.8
   ATP [cytosol] + H2O [cytosol] + Calcium [periplasm] => ADP [cytosol] + Calcium [cytosol] + H+ [cytosol] + Phosphate [cytosol]
   Genes: WP_091481342.1

31. Cellobiose transport via PEPPyr PTS (CELBpts)
   Phosphoenolpyruvate [cytosol] + Cellobiose [extracellular space] => Pyruvate [cytosol] + 6pgg c [cytosol]
   Genes: (WP_091482496.1 and WP_091482498.1 and WP_091483101.1) or (WP_091480600.1 and WP_091482496.1 and WP_091482498.1 and WP_091483028.1 and WP_091483101.1)

32. Choline transport via proton symport (periplasm) (CHLt2pp)
   Choline [periplasm] + H+ [periplasm] => Choline [cytosol] + H+ [cytosol]
   Genes: WP_091481226.1

33. CO2 transporter via diffusion (periplasm) (CO2tpp)
   CO2 [periplasm] <=> CO2 [cytosol]
   Genes: none (spontaneous)

34. L-carnitine outward transport (H+ antiport) (CRNt2rpp)
   L-Carnitine [periplasm] + H+ [periplasm] <=> L-Carnitine [cytosol] + H+ [cytosol]

35. L-cysteine uptake via ABC system (periplasm) (CYSabcpp), EC 3.6.3.21
   ATP [cytosol] + H2O [cytosol] + L-Cysteine [periplasm] => ADP [cytosol] + L-Cysteine [cytosol] + H+ [cytosol] + Phosphate [cytosol]
   Genes: WP_091480136.1 and WP_091480141.1 and WP_091480144.1

36. D-alanine transport in via proton symport (periplasm) (DALAt2pp)
   D-Alanine [periplasm] + H+ [periplasm] => D-Alanine [cytosol] + H+ [cytosol]

37. D-arabinose transport via proton antiport (periplasm) (DARBt3ipp)
   H+ [periplasm] + D Arabinose [cytosol] => H+ [cytosol] + D Arabinose [periplasm]
   Genes: WP_091478180.1

38. Ethanol reversible transport via diffusion (periplasm) (ETOHtrpp)
   Ethanol [periplasm] <=> Ethanol [cytosol]
   Genes: none (spontaneous)

39. Iron (II) transport via ABC system (GTP) (periplasm) (FE2Gabcpp)
   GTP [cytosol] + H2O [cytosol] + Fe2+ [periplasm] => Fe2+ [cytosol] + GDP [cytosol] + H+ [cytosol] + Phosphate [cytosol]
   Genes: WP_091479842.1

40. Iron (III) transport via ABC system (GTP) (periplasm) (FE3Gabcpp)
   GTP [cytosol] + H2O [cytosol] + Fe3+ [periplasm] => Fe3+ [cytosol] + GDP [cytosol] + H+ [cytosol] + Phosphate [cytosol]
   Genes: WP_091479842.1

41. Enterochelin transport2 via ABC system periplasm (FEENTER2tpp)
   ATP [cytosol] + Enterochelin [cytosol] + H2O [cytosol] => ADP [cytosol] + H+ [cytosol] + Phosphate [cytosol] + Enterochelin [periplasm]
   Genes: WP_091478349.1

42. Sn-glycerol-3-phosphoglycerol transport via ABC system (periplasm) (G3PGabcpp)
   ATP [cytosol] + H2O [cytosol] + Glycerophosphoglycerol [periplasm] => ADP [cytosol] + Glycerophosphoglycerol [cytosol] + H+ [cytosol] + Phosphate [cytosol]

43. D-gluconate transport via proton symport, reversible (periplasm) (GLCNt2rpp)
   D-Gluconate [periplasm] + H+ [periplasm] <=> D-Gluconate [cytosol] + H+ [cytosol]
   Genes: WP_091480121.1

44. L-glutamate transport via ABC system (periplasm) (GLUabcpp), EC 3.6.3.21
   ATP [cytosol] + H2O [cytosol] + L-Glutamate [periplasm] => ADP [cytosol] + L-Glutamate [cytosol] + H+ [cytosol] + Phosphate [cytosol]
   Genes: WP_091482045.1 and WP_091482049.1 and WP_091482052.1 and WP_091482055.1

45. L-glutamate transport via proton symport, reversible (periplasm) (GLUt2rpp)
   L-Glutamate [periplasm] + H+ [periplasm] <=> L-Glutamate [cytosol] + H+ [cytosol]
   Genes: WP_091479383.1

46. Na+/glutamate symport (periplasm) (GLUt4pp)
   L-Glutamate [periplasm] + Sodium [periplasm] => L-Glutamate [cytosol] + Sodium [cytosol]
   Genes: WP_091481655.1

47. Glycerol transport via channel (periplasm) (GLYCtpp)
   Glycerol [cytosol] <=> Glycerol [periplasm]
   Genes: none (spontaneous)

48. H2O transport via diffusion (periplasm) (H2Otpp)
   H2O [periplasm] <=> H2O [cytosol]
   Genes: WP_091482174.1 (can also be spontaneous)

49. Hydrogen transport diffusion (periplasm) (H2tpp)
   H2 [periplasm] <=> H2 [cytosol]
   Genes: none (spontaneous)

50. L-histidine transport via ABC system (periplasm) (HISabcpp), EC 3.6.3.21
   ATP [cytosol] + H2O [cytosol] + L-Histidine [periplasm] => ADP [cytosol] + H+ [cytosol] + L-Histidine [cytosol] + Phosphate [cytosol]
   Genes: (WP_091480668.1 and WP_091480673.1) or (WP_091482045.1 and WP_091482049.1 and WP_091482052.1 and WP_091482055.1)

51. L-histidine reversible transport via proton symport (periplasm) (HISt2rpp)
   H+ [periplasm] + L-Histidine [periplasm] <=> H+ [cytosol] + L-Histidine [cytosol]

52. L-isoleucine transport via ABC system (periplasm) (ILEabcpp)
   ATP [cytosol] + H2O [cytosol] + L-Isoleucine [periplasm] => ADP [cytosol] + H+ [cytosol] + L-Isoleucine [cytosol] + Phosphate [cytosol]
   Genes: WP_091482045.1 and WP_091482049.1 and WP_091482052.1 and WP_091482055.1

53. L-leucine transport via ABC system (periplasm) (LEUabcpp)
   ATP [cytosol] + H2O [cytosol] + L-Leucine [periplasm] => ADP [cytosol] + H+ [cytosol] + L-Leucine [cytosol] + Phosphate [cytosol]
   Genes: WP_091482045.1 and WP_091482049.1 and WP_091482052.1 and WP_091482055.1

54. L-lysine transport via ABC system (periplasm) (LYSabcpp), EC 3.6.3.21
   ATP [cytosol] + H2O [cytosol] + L-Lysine [periplasm] => ADP [cytosol] + H+ [cytosol] + L-Lysine [cytosol] + Phosphate [cytosol]
   Genes: WP_091480668.1 and WP_091480673.1

55. 2-O-alpha-mannosyl-D-glycerate transport via PEP:Pyr PTS (periplasm) (MANGLYCptspp)
   Phosphoenolpyruvate [cytosol] + 2(alpha-D-Mannosyl)-D-glycerate [periplasm] => 2(alpha-D-Mannosyl-6-phosphate)-D-glycerate [cytosol] + Pyruvate [cytosol]

56. Methanol reversible transport via diffusion (periplasm) (MEOHtrpp)
   Methanol [periplasm] <=> Methanol [cytosol]
   Genes: none (spontaneous)

57. Nickel transport out via antiport (periplasm) (NI2t4pp)
   Nickel [cytosol] + H+ [periplasm] + Potassium [periplasm] => H+ [cytosol] + Potassium [cytosol] + Nickel [periplasm]

58. Oxalate:Formate antiporter (periplasm) (OXFOt4pp)
   Formate [cytosol] + Oxalate [periplasm] <=> Oxalate [cytosol] + Formate [periplasm]
   Genes: WP_091482830.1

59. Phosphatidate transport via ABC system (n-C12:0, periplasm) (PA120abcpp)
   ATP [cytosol] + H2O [cytosol] + 1,2-didodecanoyl-sn-glycerol 3-phosphate [cytosol] => ADP [cytosol] + H+ [cytosol] + Phosphate [cytosol] + 1,2-didodecanoyl-sn-glycerol 3-phosphate [periplasm]
   Genes: WP_091481154.1 or WP_091481752.1

60. Phosphatidate transport via ABC system (n-C14:0, periplasm) (PA140abcpp)
   ATP [cytosol] + H2O [cytosol] + 1,2-ditetradecanoyl-sn-glycerol 3-phosphate [cytosol] => ADP [cytosol] + H+ [cytosol] + Phosphate [cytosol] + 1,2-ditetradecanoyl-sn-glycerol 3-phosphate [periplasm]
   Genes: WP_091481154.1 or WP_091481752.1

61. Phosphatidate transport via ABC system (n-C14:1, periplasm) (PA141abcpp)
   ATP [cytosol] + H2O [cytosol] + 1,2-ditetradec-7-enoyl-sn-glycerol 3-phosphate [cytosol] => ADP [cytosol] + H+ [cytosol] + Phosphate [cytosol] + 1,2-ditetradec-7-enoyl-sn-glycerol 3-phosphate [periplasm]
   Genes: WP_091481154.1 or WP_091481752.1

62. Phosphatidate transport via ABC system (n-C16:0, periplasm) (PA160abcpp)
   ATP [cytosol] + H2O [cytosol] + 1,2-dihexadecanoyl-sn-glycerol 3-phosphate [cytosol] => ADP [cytosol] + H+ [cytosol] + Phosphate [cytosol] + 1,2-dihexadecanoyl-sn-glycerol 3-phosphate [periplasm]
   Genes: WP_091481154.1 or WP_091481752.1

63. Phosphatidate transport via ABC system (n-C16:1, periplasm) (PA161abcpp)
   ATP [cytosol] + H2O [cytosol] + 1,2-dihexadec-9-enoyl-sn-glycerol 3-phosphate [cytosol] => ADP [cytosol] + H+ [cytosol] + Phosphate [cytosol] + 1,2-dihexadec-9-enoyl-sn-glycerol 3-phosphate [periplasm]
   Genes: WP_091481154.1 or WP_091481752.1

64. Phosphatidate transport via ABC system (n-C18:0, periplasm) (PA180abcpp)
   ATP [cytosol] + H2O [cytosol] + 1,2-dioctadecanoyl-sn-glycerol 3-phosphate [cytosol] => ADP [cytosol] + H+ [cytosol] + Phosphate [cytosol] + 1,2-dioctadecanoyl-sn-glycerol 3-phosphate [periplasm]
   Genes: WP_091481154.1 or WP_091481752.1

65. Phosphatidate transport via ABC system (n-C18:1, periplasm) (PA181abcpp)
   ATP [cytosol] + H2O [cytosol] + 1,2-dioctadec-11-enoyl-sn-glycerol 3-phosphate [cytosol] => ADP [cytosol] + H+ [cytosol] + Phosphate [cytosol] + 1,2-dioctadec-11-enoyl-sn-glycerol 3-phosphate [periplasm]
   Genes: WP_091481154.1 or WP_091481752.1

66. Phosphatidylethanolamine transport via ABC system (n-C12:0, periplasm) (PE120abcpp)
   ATP [cytosol] + H2O [cytosol] + Phosphatidylethanolamine (didodecanoyl, n-C12:0) [cytosol] => ADP [cytosol] + H+ [cytosol] + Phosphate [cytosol] + Phosphatidylethanolamine (didodecanoyl, n-C12:0) [periplasm]
   Genes: WP_091481154.1 or WP_091481752.1

67. Phosphatidylethanolamine transport via ABC system (n-C14:0, periplasm) (PE140abcpp)
   ATP [cytosol] + H2O [cytosol] + Phosphatidylethanolamine (ditetradecanoyl, n-C14:0) [cytosol] => ADP [cytosol] + H+ [cytosol] + Phosphate [cytosol] + Phosphatidylethanolamine (ditetradecanoyl, n-C14:0) [periplasm]
   Genes: WP_091481154.1 or WP_091481752.1

68. Phosphatidylethanolamine transport via ABC system (n-C14:1, periplasm) (PE141abcpp)
   ATP [cytosol] + H2O [cytosol] + Phosphatidylethanolamine (ditetradec-7-enoyl, n-C14:1) [cytosol] => ADP [cytosol] + H+ [cytosol] + Phosphate [cytosol] + Phosphatidylethanolamine (ditetradec-7-enoyl, n-C14:1) [periplasm]
   Genes: WP_091481154.1 or WP_091481752.1

69. Phosphatidylethanolamine transport via ABC system (n-C16:0, periplasm) (PE160abcpp)
   ATP [cytosol] + H2O [cytosol] + Phosphatidylethanolamine (dihexadecanoyl, n-C16:0) [cytosol] => ADP [cytosol] + H+ [cytosol] + Phosphate [cytosol] + Phosphatidylethanolamine (dihexadecanoyl, n-C16:0) [periplasm]
   Genes: WP_091481154.1 or WP_091481752.1

70. Phosphatidylethanolamine transport via ABC system (n-C18:0, periplasm) (PE180abcpp)
   ATP [cytosol] + H2O [cytosol] + Phosphatidylethanolamine (dioctadecanoyl, n-C18:0) [cytosol] => ADP [cytosol] + H+ [cytosol] + Phosphate [cytosol] + Phosphatidylethanolamine (dioctadecanoyl, n-C18:0) [periplasm]
   Genes: WP_091481154.1 or WP_091481752.1

71. Phosphatidylethanolamine transport via ABC system (n-C18:1, periplasm) (PE181abcpp)
   ATP [cytosol] + H2O [cytosol] + Phosphatidylethanolamine (dioctadec-11-enoyl, n-C18:1) [cytosol] => ADP [cytosol] + H+ [cytosol] + Phosphate [cytosol] + Phosphatidylethanolamine (dioctadec-11-enoyl, n-C18:1) [periplasm]
   Genes: WP_091481154.1 or WP_091481752.1

72. Phosphatidylglycerol transport via ABC system (n-C12:0, periplasm) (PG120abcpp)
   ATP [cytosol] + H2O [cytosol] + Phosphatidylglycerol (didodecanoyl, n-C12:0) [cytosol] => ADP [cytosol] + H+ [cytosol] + Phosphate [cytosol] + Phosphatidylglycerol (didodecanoyl, n-C12:0) [periplasm]
   Genes: WP_091481154.1 or WP_091481752.1

73. Phosphatidylglycerol transport via ABC system (n-C14:0, periplasm) (PG140abcpp)
   ATP [cytosol] + H2O [cytosol] + Phosphatidylglycerol (ditetradecanoyl, n-C14:0) [cytosol] => ADP [cytosol] + H+ [cytosol] + Phosphate [cytosol] + Phosphatidylglycerol (ditetradecanoyl, n-C14:0) [periplasm]
   Genes: WP_091481154.1 or WP_091481752.1

74. Phosphatidylglycerol transport via ABC system (n-C14:1, periplasm) (PG141abcpp)
   ATP [cytosol] + H2O [cytosol] + Phosphatidylglycerol (ditetradec-7-enoyl, n-C14:1) [cytosol] => ADP [cytosol] + H+ [cytosol] + Phosphate [cytosol] + Phosphatidylglycerol (ditetradec-7-enoyl, n-C14:1) [periplasm]
   Genes: WP_091481154.1 or WP_091481752.1

75. Phosphatidylglycerol transport via ABC system (n-C16:0, periplasm) (PG160abcpp)
   ATP [cytosol] + H2O [cytosol] + Phosphatidylglycerol (dihexadecanoyl, n-C16:0) [cytosol] => ADP [cytosol] + H+ [cytosol] + Phosphate [cytosol] + Phosphatidylglycerol (dihexadecanoyl, n-C16:0) [periplasm]
   Genes: WP_091481154.1 or WP_091481752.1

76. Phosphatidylglycerol transport via ABC system (n-C16:1, periplasm) (PG161abcpp)
   ATP [cytosol] + H2O [cytosol] + Phosphatidylglycerol (dihexadec-9-enoyl, n-C16:1) [cytosol] => ADP [cytosol] + H+ [cytosol] + Phosphate [cytosol] + Phosphatidylglycerol (dihexadec-9-enoyl, n-C16:1) [periplasm]
   Genes: WP_091481154.1 or WP_091481752.1

77. Phosphatidylglycerol transport via ABC system (n-C18:0, periplasm) (PG180abcpp)
   ATP [cytosol] + H2O [cytosol] + Phosphatidylglycerol (dioctadecanoyl, n-C18:0) [cytosol] => ADP [cytosol] + H+ [cytosol] + Phosphate [cytosol] + Phosphatidylglycerol (dioctadecanoyl, n-C18:0) [periplasm]
   Genes: WP_091481154.1 or WP_091481752.1

78. Phosphatidylglycerol transport via ABC system (n-C18:1, periplasm) (PG181abcpp)
   ATP [cytosol] + H2O [cytosol] + Phosphatidylglycerol (dioctadec-11-enoyl, n-C18:1) [cytosol] => ADP [cytosol] + H+ [cytosol] + Phosphate [cytosol] + Phosphatidylglycerol (dioctadec-11-enoyl, n-C18:1) [periplasm]
   Genes: WP_091481154.1 or WP_091481752.1

79. Phosphatidylglycerophosphate transport via ABC system (n-C12:0, periplasm) (PGP120abcpp)
   ATP [cytosol] + H2O [cytosol] + Phosphatidylglycerophosphate (didodecanoyl, n-C12:0) [cytosol] => ADP [cytosol] + H+ [cytosol] + Phosphate [cytosol] + Phosphatidylglycerophosphate (didodecanoyl, n-C12:0) [periplasm]
   Genes: WP_091481154.1 or WP_091481752.1

80. Phosphatidylglycerophosphate transport via ABC system (n-C14:0, periplasm) (PGP140abcpp)
   ATP [cytosol] + H2O [cytosol] + Phosphatidylglycerophosphate (ditetradecanoyl, n-C14:0) [cytosol] => ADP [cytosol] + H+ [cytosol] + Phosphate [cytosol] + Phosphatidylglycerophosphate (ditetradecanoyl, n-C14:0) [periplasm]
   Genes: WP_091481154.1 or WP_091481752.1

81. Phosphatidylglycerophosphate transport via ABC system (n-C14:1, periplasm) (PGP141abcpp)
   ATP [cytosol] + H2O [cytosol] + Phosphatidylglycerophosphate (ditetradec-7-enoyl, n-C14:1) [cytosol] => ADP [cytosol] + H+ [cytosol] + Phosphate [cytosol] + Phosphatidylglycerophosphate (ditetradec-7-enoyl, n-C14:1) [periplasm]
   Genes: WP_091481154.1 or WP_091481752.1

82. Phosphatidylglycerophosphate transport via ABC system (n-C16:0, periplasm) (PGP160abcpp)
   ATP [cytosol] + H2O [cytosol] + Phosphatidylglycerophosphate (dihexadecanoyl, n-C16:0) [cytosol] => ADP [cytosol] + H+ [cytosol] + Phosphate [cytosol] + Phosphatidylglycerophosphate (dihexadecanoyl, n-C16:0) [periplasm]
   Genes: WP_091481154.1 or WP_091481752.1

83. Phosphatidylglycerophosphate transport via ABC system (n-C16:1, periplasm) (PGP161abcpp)
   ATP [cytosol] + H2O [cytosol] + Phosphatidylglycerophosphate (dihexadec-9-enoyl, n-C16:1) [cytosol] => ADP [cytosol] + H+ [cytosol] + Phosphate [cytosol] + Phosphatidylglycerophosphate (dihexadec-9-enoyl, n-C16:1) [periplasm]
   Genes: WP_091481154.1 or WP_091481752.1

84. Phosphatidylglycerophosphate transport via ABC system (n-C18:0, periplasm) (PGP180abcpp)
   ATP [cytosol] + H2O [cytosol] + Phosphatidylglycerophosphate (dioctadecanoyl, n-C18:0) [cytosol] => ADP [cytosol] + H+ [cytosol] + Phosphate [cytosol] + Phosphatidylglycerophosphate (dioctadecanoyl, n-C18:0) [periplasm]
   Genes: WP_091481154.1 or WP_091481752.1

85. Phosphatidylglycerophosphate transport via ABC system (n-C18:1, periplasm) (PGP181abcpp)
   ATP [cytosol] + H2O [cytosol] + Phosphatidylglycerophosphate (dioctadec-11-enoyl, n-C18:1) [cytosol] => ADP [cytosol] + H+ [cytosol] + Phosphate [cytosol] + Phosphatidylglycerophosphate (dioctadec-11-enoyl, n-C18:1) [periplasm]
   Genes: WP_091481154.1 or WP_091481752.1

86. Na+/Propionate symporter (periplasm) (PPAt4pp)
   Sodium [periplasm] + Propionate (n-C3:0) [periplasm] => Sodium [cytosol] + Propionate (n-C3:0) [cytosol]

87. L-proline transport via ABC system (periplasm) (PROabcpp)
   ATP [cytosol] + H2O [cytosol] + L-Proline [periplasm] => ADP [cytosol] + H+ [cytosol] + Phosphate [cytosol] + L-Proline [cytosol]
   Genes: WP_091482045.1 and WP_091482049.1 and WP_091482052.1 and WP_091482055.1

88. Salmochelin S4 transport via ABC system periplasm (SALCHS4abcpp)
   ATP [cytosol] + H2O [cytosol] + Salmochelin-S4 [cytosol] => ADP [cytosol] + H+ [cytosol] + Phosphate [cytosol] + Salmochelin-S4 [periplasm]
   Genes: WP_091478349.1

89. L-serine via sodium symport (periplasm) (SERt4pp)
   Sodium [periplasm] + L-Serine [periplasm] => Sodium [cytosol] + L-Serine [cytosol]
   Genes: WP_091481564.1

90. Sucrose transport via PEP:Pyr  (periplasm) (SUCptspp)
   Phosphoenolpyruvate [cytosol] + Sucrose [periplasm] => Pyruvate [cytosol] + Sucrose 6-phosphate [cytosol]
   Genes: WP_091478181.1

91. L-threonine reversible transport via proton symport (periplasm) (THRt2rpp)
   H+ [periplasm] + L-Threonine [periplasm] <=> H+ [cytosol] + L-Threonine [cytosol]

92. L-threonine  via sodium symport (periplasm) (THRt4pp)
   Sodium [periplasm] + L-Threonine [periplasm] => Sodium [cytosol] + L-Threonine [cytosol]
   Genes: WP_091481564.1

93. L-valine transport via ABC system (periplasm) (VALabcpp)
   ATP [cytosol] + H2O [cytosol] + L-Valine [periplasm] => ADP [cytosol] + H+ [cytosol] + Phosphate [cytosol] + L-Valine [cytosol]
   Genes: WP_091482045.1 and WP_091482049.1 and WP_091482052.1 and WP_091482055.1

94. L-xylulose transport in via proton symport (periplasm) (XYLUt2pp)
   H+ [periplasm] + L-Xylulose [periplasm] => H+ [cytosol] + L-Xylulose [cytosol]

95. Glutathione export via ABC system (cytoplasm to periplasm) (GTHRDabc2pp)
   ATP [cytosol] + Reduced glutathione [cytosol] + H2O [cytosol] => ADP [cytosol] + H+ [cytosol] + Phosphate [cytosol] + Reduced glutathione [periplasm]
   Genes: WP_091478697.1

96. Reduced glutathione via ABC system (periplasm) (GTHRDabcpp)
   ATP [cytosol] + H2O [cytosol] + Reduced glutathione [periplasm] => ADP [cytosol] + Reduced glutathione [cytosol] + H+ [cytosol] + Phosphate [cytosol]
   Genes: (WP_091478799.1 and WP_091479768.1 and WP_091479770.1 and WP_091479773.1) or (WP_091479768.1 and WP_091479770.1 and WP_091479773.1 and WP_091479775.1) or (WP_091479768.1 and WP_091479770.1 and WP_091479773.1 and WP_091482874.1)

Genes: WP_091478221.1, WP_091478573.1, WP_091480668.1, WP_091480673.1, WP_091482045.1, WP_091482049.1, WP_091482052.1, WP_091482055.1, WP_091479383.1, WP_091481342.1, WP_091482496.1, WP_091482498.1, WP_091483101.1, WP_091480600.1, WP_091483028.1, WP_091481226.1, WP_091480136.1, WP_091480141.1, WP_091480144.1, WP_091478180.1, WP_091479842.1, WP_091478349.1, WP_091480121.1, WP_091481655.1, WP_091478697.1, WP_091478799.1, WP_091479768.1, WP_091479770.1, WP_091479773.1, WP_091479775.1, WP_091482874.1, WP_091482174.1, WP_091482830.1, WP_091481154.1, WP_091481752.1, WP_091481564.1, WP_091478181.1